One subsystem of EMBL GEMs Tsukamurella paurometabola DSM 20162, a genome-scale metabolic model of Tsukamurella paurometabola DSM 20162: 11 reactions and 11 genes.
The model file names no subsystems; reactions are grouped by the subsystem or pathway that their identifiers have in BiGG, VMH, KEGG or MetaCyc, so a group may be only a fragment of its pathway.

1. Allantoate amidinohydrolase  reversible, EC 3.5.3.4
   Allantoate + H2O <-> (-)-Ureidoglycolate + Urea  (cytosol)

2. Phosphoribosylpyrophosphate synthetase, EC 2.7.6.1
   ATP + Alpha-D-Ribose 5-phosphate <-> AMP + H+ + 5-Phospho-alpha-D-ribose 1-diphosphate  (cytosol)
   Genes: WP_013127789.1

3. ATP phosphoribosyltransferase, EC 2.4.2.17
   ATP + 5-Phospho-alpha-D-ribose 1-diphosphate -> Diphosphate + 1-(5-Phosphoribosyl)-ATP  (cytosol)
   Genes: WP_013126783.1

4. Phosphoribosyl-ATP pyrophosphatase, EC 3.6.1.31
   H2O + 1-(5-Phosphoribosyl)-ATP -> H+ + Diphosphate + 1-(5-Phosphoribosyl)-AMP  (cytosol)
   Genes: WP_013126782.1

5. Phosphoribosyl-AMP cyclohydrolase, EC 3.5.4.19
   H2O + 1-(5-Phosphoribosyl)-AMP -> 1-(5-Phosphoribosyl)-5-[(5-phosphoribosylamino)methylideneamino]imidazole-4-carboxamide  (cytosol)
   Genes: WP_013126676.1

6. 1-(5-phosphoribosyl)-5-[(5-phosphoribosylamino)methylideneamino)imidazole-4-carboxamide isomerase, EC 5.3.1.16
   1-(5-Phosphoribosyl)-5-[(5-phosphoribosylamino)methylideneamino]imidazole-4-carboxamide <-> 5-[(5-phospho-1-deoxyribulos-1-ylamino)methylideneamino]-1-(5-phosphoribosyl)imidazole-4-carboxamide  (cytosol)
   Genes: WP_013126673.1

7. Imidazole-glycerol-3-phosphate synthase, EC 4.1.3.-
   L-Glutamine + 5-[(5-phospho-1-deoxyribulos-1-ylamino)methylideneamino]-1-(5-phosphoribosyl)imidazole-4-carboxamide -> 5-Amino-1-(5-Phospho-D-ribosyl)imidazole-4-carboxamide + D-erythro-1-(Imidazol-4-yl)glycerol 3-phosphate + L-Glutamate + H+  (cytosol)
   Genes: WP_013126675.1

8. Imidazoleglycerol-phosphate dehydratase, EC 4.2.1.19
   D-erythro-1-(Imidazol-4-yl)glycerol 3-phosphate -> H2O + 3-(Imidazol-4-yl)-2-oxopropyl phosphate  (cytosol)
   Genes: WP_013126659.1

9. Histidinol-phosphate transaminase, EC 2.6.1.9
   L-Glutamate + 3-(Imidazol-4-yl)-2-oxopropyl phosphate -> 2-Oxoglutarate + L-Histidinol phosphate  (cytosol)
   Genes: WP_013126658.1 or WP_013128635.1

10. Histidinol-phosphatase, EC 3.1.3.15
   H2O + L-Histidinol phosphate -> L-Histidinol + Phosphate  (cytosol)
   Genes: WP_013127629.1

11. Histidinol dehydrogenase, EC 1.1.1.23
   H2O + L-Histidinol + 2 NAD+ -> 3 H+ + L-Histidine + 2 NADH  (cytosol)
   Genes: WP_013126657.1

Genes: WP_013126783.1, WP_013126657.1, WP_013127629.1, WP_013126658.1, WP_013128635.1, WP_013126675.1, WP_013126659.1, WP_013126676.1, WP_013126782.1, WP_013126673.1, WP_013127789.1

Subsystem: Histidine metabolism